AGORA2 Cutibacterium acnes ERR2221336: CoA synthesis
Organism: Cutibacterium acnes ERR2221336
8 reactions and 7 genes.

- apoprotein + CoA → acyl carrier protein + H+ + adenosine 3,5-bismonophosphate(4-) in the cytosol. acyl-carrier protein synthase (EC 2.7.8.7), encoded by ERR2221336.contigs.RAST.CDS.728.
- 2-Dehydropantoate + H+ + NADPH ⇌ NADP+ + (R)-Pantoate in the cytosol. 2 dehydropantoate 2 reductase (EC 1.1.1.169), encoded by ERR2221336.contigs.RAST.CDS.1587 or ERR2221336.contigs.RAST.CDS.2009.
- ATP + (R)-Pantothenate → D-4-Phosphopantothenate + ADP + H+ in the cytosol. Pantothenate Kinase (EC 2.7.1.33), encoded by ERR2221336.contigs.RAST.CDS.722.
- D-4-Phosphopantothenate + ATP + L-cysteine → N-((R)-4-Phosphopantothenoyl)-L-cysteine + AMP + H+ + Diphosphate in the cytosol. Phosphopantothenate-Cysteine Ligase (EC 6.3.2.-, 6.3.2.5), encoded by ERR2221336.contigs.RAST.CDS.1798.
- N-((R)-4-Phosphopantothenoyl)-L-cysteine + H+ → CO2 + Pantetheine 4-phosphate in the cytosol. Phosphopantothenoylcysteine Decarboxylase (EC 4.1.1.36), encoded by ERR2221336.contigs.RAST.CDS.1798 and ERR2221336.contigs.RAST.CDS.1798.
- ATP + H+ + Pantetheine 4-phosphate → Dephospho-CoA + Diphosphate in the cytosol. Phosphopantetheine Adenylyltransferase (Ec 2.7.7.3), encoded by ERR2221336.contigs.RAST.CDS.384.
- ATP + Dephospho-CoA → ADP + CoA + H+ in the cytosol. Dephospho Coenzyme A Kinase (EC 2.7.1.24), encoded by ERR2221336.contigs.RAST.CDS.2174.
- D-4-Phosphopantothenate + CTP + L-cysteine → N-((R)-4-Phosphopantothenoyl)-L-cysteine + CMP + H+ + Diphosphate in the cytosol. (R)-4-Phosphopantothenate:L-Cysteine Ligase Ec:6.3.2.5, encoded by ERR2221336.contigs.RAST.CDS.1798.

Genes: ERR2221336.contigs.RAST.CDS.728, ERR2221336.contigs.RAST.CDS.2174, ERR2221336.contigs.RAST.CDS.1587, ERR2221336.contigs.RAST.CDS.2009, ERR2221336.contigs.RAST.CDS.722, ERR2221336.contigs.RAST.CDS.1798, ERR2221336.contigs.RAST.CDS.384